Pathway: ABC transporters - Burkholderia pseudomallei 1710b
KEGG pathway bpm02010
Organism: Burkholderia pseudomallei 1710b (Prokaryotes > Bacteria > Betaproteobacteria > Burkholderia)
Genes are placed on KEGG's reference pathway by orthology. The organism may not use every step.
Class: Environmental Information Processing > Membrane transport

The ATP-binding cassette (ABC) transporters form one of the largest known protein families, and are widespread in bacteria, archaea, and eukaryotes. They couple ATP hydrolysis to active transport of a wide variety of substrates such as ions, sugars, lipids, sterols, peptides, proteins, and drugs. The structure of a prokaryotic ABC transporter usually consists of three components; typically two integral membrane proteins each having six transmembrane segments, two peripheral proteins that bind and hydrolyze ATP, and a periplasmic (or lipoprotein) substrate-binding protein. Many of the genes for the three components form operons as in fact observed in many bacterial and archaeal genomes. On the other hand, in a typical eukaryotic ABC transporter, the membrane spanning protein and the ATP-binding protein are fused, forming a multi-domain protein with the membrane-spanning domain (MSD) and the nucleotide-binding domain (NBD).

[Interactions and regulation (reference wiring, genes placed by orthology)]
Sulfate/Thiosulfate is linked to the complex of cysA + cysW + cysT + BURPS1710b_0560 [cysP] (relation type not given).
Orthophosphate is linked to the complex of pstB + pstA + pstC + pstS (relation type not given).
L-Lysine/L-Arginine/L-Ornithine is linked to the complex of argT + hisQ + hisM + hisP (relation type not given).
L-Glutamine is linked to the complex of glnQ + glnP + glnH (relation type not given).
Orthophosphoric monoester is linked to the complex of phnC + phnE + phnD (relation type not given).
L-Histidine is linked to the complex of hisP + hisQ + hisM + hisJ (relation type not given).
Capsular polysaccharide is linked to the complex of wzm + wcbD (relation type not given).
Lipopolysaccharide is linked to the complex of wzt + wzm (relation type not given).
Taurine is linked to the complex of tauB + tauC + tauA (relation type not given).
Alkanesulfonate is linked to the complex of ssuB/nrtCD/BURPS1710b_0252 [ssuB] + ssuC/nrtB/BURPS1710b_0253 [ssuC] + ssuA2 group (ssuA2, BURPS1710b_0251 [ssuA], BURPS1710b_1484 [ssuA], BURPS1710b_2032 [ssuA]) (relation type not given).
L-Glutamate/L-Aspartate is linked to the complex of gltJ + gltK + gltI (relation type not given).
Lipo-oligosaccharide is linked to the complex of nodI + nodJ (relation type not given).
Spermidine/Putrescine is linked to the complex of BURPS1710b_A1579 [potB] + BURPS1710b_A1580 [potC] + BURPS1710b_A1581 [potD] (relation type not given).
Fe3+ is linked to the complex of potA/BURPS1710b_1509 [afuC] + fbpA3/BURPS1710b_A2275 [afuB] + tbpA2/BURPS1710b_1511 [afuA] (relation type not given).
Molybdate is linked to the complex of modC + modB + modA/BURPS1710b_3211 [modA] (relation type not given).
L-Cystine is linked to the complex of BURPS1710b_1976 [tcyB]/BURPS1710b_3092 [tcyB] + BURPS1710b_1977 [tcyA]/BURPS1710b_3091 [tcyA] (relation type not given).
Lipoprotein is linked to BURPS1710b_2718 [lolC_E_F] (relation type not given).
Putrescine is linked to the complex of potI + potG + potF + potH (relation type not given).
2-Aminoethylphosphonate is linked to the complex of BURPS1710b_A1903 [phnV] + phnT + phnS + phnU (relation type not given).
Lipopolysaccharide is linked to the complex of BURPS1710b_0766 [lptB] + BURPS1710b_1173 [lptG] + BURPS1710b_1174 [lptF] (relation type not given).
Maltose/Maltodextrin is linked to gltK group (gltK, BURPS1710b_1040 [malK], BURPS1710b_A1185 [malK], BURPS1710b_A0235 [msmX]) (relation type not given).
Betaine/Choline/L-Proline is linked to the complex of proV + BURPS1710b_A0449 [proW] + opuC group (opuC, BURPS1710b_A0447 [proX], BURPS1710b_A2122 [proX], BURPS1710b_A2127 [proX]) (relation type not given).
Betaine/Choline/L-Proline is linked to the complex of BURPS1710b_2132 [opuA] + BURPS1710b_2131 [opuBD]/BURPS1710b_2133 [opuBD] + BURPS1710b_2134 [opuC] (relation type not given).
Galactose oligosaccharide/Cyclomaltodextrin/Maltodextrin is linked to gltK group (relation type not given).
L-Valine/L-Leucine/L-Isoleucine is linked to the complex of livF/BURPS1710b_0199 [livF]/BURPS1710b_1827 [livF] + livG group (livG, BURPS1710b_0192 [livG], BURPS1710b_0200 [livG], BURPS1710b_0266 [livG], BURPS1710b_A2141 [livG]) + livM group (livM, livG, braE, BURPS1710b_0192 [livG], BURPS1710b_0196 [livM], BURPS1710b_0267 [livM]) + livH group (livH, braD, BURPS1710b_0197 [livH], BURPS1710b_0268 [livH], BURPS1710b_1143 [livH], BURPS1710b_1825 [livH]) + livK group (livK, livJ, braC, BURPS1710b_0051 [livK], BURPS1710b_0270 [livK], BURPS1710b_2121 [livK], BURPS1710b_2866 [livK], BURPS1710b_A2389 [livK]) (relation type not given).
Melibiose/Raffinose/Isomaltotriose is linked to gltK/BURPS1710b_A0235 [msmX] (relation type not given).
Mannitol/D-Sorbitol is linked to the complex of gltK group + BURPS1710b_1037 [smoG] + BURPS1710b_1036 [smoF] + BURPS1710b_1034 [smoE] (relation type not given).
D-Methionine is linked to the complex of metN/BURPS1710b_A1867 [metN] + metI/BURPS1710b_A1868 [metI] + metQ-2/metQ-1 (relation type not given).
Urea is linked to the complex of BURPS1710b_3131 [urtE] + BURPS1710b_3130 [urtD] + BURPS1710b_3129 [urtC] + livM2 + BURPS1710b_3127 [urtA] (relation type not given).
Sucrose/Maltose/alpha,alpha-Trehalose is linked to gltK/BURPS1710b_A0235 [msmX] (relation type not given).
Oligopeptide is linked to the complex of oppF + oppD + oppC + oppB + oppA (relation type not given).
Dipeptide/Heme/5-Aminolevulinate is linked to the complex of dppF + dppD + dppC + dppB + dppA/BURPS1710b_0584 [dppA] (relation type not given).
alpha,alpha-Trehalose/Maltose is linked to BURPS1710b_1040 [malK]/BURPS1710b_A1185 [malK] (relation type not given).
Glutathione is linked to the complex of BURPS1710b_A0325 [gsiA] + BURPS1710b_A0322 [gsiD] + BURPS1710b_A0323 [gsiC] + BURPS1710b_A0324 [gsiB] (relation type not given).
Cellobiose is linked to gltK/BURPS1710b_A0235 [msmX] (relation type not given).
alpha-1,5-L-Arabinobiose/alpha-1,5-L-Arabinotriose/alpha-1,5-L-Arabinotetraose is linked to gltK/BURPS1710b_A0235 [msmX] (relation type not given).
Chitobiose is linked to gltK/BURPS1710b_A0235 [msmX] (relation type not given).
Phospholipid is linked to the complex of BURPS1710b_0613 [mlaF]/BURPS1710b_3704 [mlaF] + BURPS1710b_0612 [mlaE]/BURPS1710b_3703 [mlaE] + BURPS1710b_3699 [mlaC]/BURPS1710b_A1464 [mlaC] + BURPS1710b_0614 [mlaD]/BURPS1710b_3702 [mlaD] (relation type not given).
Fe(III)hydroxamate is linked to the complex of BURPS1710b_2083 [fhuD] + BURPS1710b_2081 [fhuB] + BURPS1710b_2080 [fhuC] (relation type not given).
D-Glucose/D-Mannose is linked to the complex of gltK/BURPS1710b_A0235 [msmX] + BURPS1710b_3083 [gtsC] + BURPS1710b_3084 [gtsB] + malE (relation type not given).
L-Arabinose is linked to the complex of araG + araH + BURPS1710b_3484 [araF] (relation type not given).
AI-2/D-Ribose/D-Xylose is linked to the complex of BURPS1710b_2020 [rbsA] group (BURPS1710b_2020 [rbsA], BURPS1710b_2070 [rbsA], BURPS1710b_A0023 [rbsA], BURPS1710b_A1655 [rbsA]) + rbsC/BURPS1710b_A0022 [rbsC]/BURPS1710b_A1654 [rbsC] + rbsB-1/BURPS1710b_A1653 [rbsB]/BURPS1710b_A2368 [rbsB] (relation type not given).
Xylitol is linked to the complex of rbsC + BURPS1710b_A1793 [xltC] (relation type not given).
sn-Glycerol 3-phosphate is linked to the complex of ugpC + ugpE + BURPS1710b_3725 [ugpA] + ugpB (relation type not given).

[Genes]
BURPS1710b_0560: sulfate-binding protein precursor [K02048]
BURPS1710b_2013: sulfate ABC transporter, periplasmic sulfate-binding protein [K23163]
cysT (BURPS1710b_2015): sulfate ABC transporter, permease protein CysT [K02046]
cysW (BURPS1710b_2016): sulfate transport system permease protein [K02047]
cysA (BURPS1710b_2017): sulfate ABC transporter, ATP-binding protein [K02045; EC 7.3.2.3]
tauA (BURPS1710b_A0622): taurine ABC transporter, periplasmic binding protein [K15551]
tauC (BURPS1710b_A0620): permease component of taurine ABC transporter [K15552]
tauB (BURPS1710b_A0621): taurine ABC transporter, ATP-binding protein [K10831; EC 7.6.2.7]
BURPS1710b_0251: conserved hypothetical protein [K15553]
BURPS1710b_1484: ABC-type transporter periplasmic sulfonate-binding protein [K15553]
BURPS1710b_2032: ABC transporter substrate binding protein [K15553]
ssuA2 (BURPS1710b_A2528): aliphatic compound ABC transporter, periplasmic substrate-binding protein [K15553]
BURPS1710b_0253: ABC transporter, permease protein [K15554]
ssuC (BURPS1710b_1990): aliphatic sulfonates ABC transporter, permease protein [K15554]
nrtB (BURPS1710b_2036): permease [K15554]
BURPS1710b_0252: ABC transporter, ATP-binding protein [K15555; EC 7.6.2.14]
ssuB (BURPS1710b_1991): aliphatic sulfonate ABC transporter, ATP-binding protein [K15555; EC 7.6.2.14]
nrtCD (BURPS1710b_2035): ABC transporter, ATP-binding protein [K15555; EC 7.6.2.14]
BURPS1710b_3211: putative solute-binding periplasmic protein [K02020]
modA (BURPS1710b_A0867): molybdenum ABC transporter, periplasmic molybdate-binding protein [K02020]
modB (BURPS1710b_A0868): molybdate ABC transporter, permease protein [K02018]
modC (BURPS1710b_A0869): molybdenum ABC transporter, ATP-binding protein [K02017; EC 7.3.2.5]
BURPS1710b_1511: ABC transporter, substrate binding protein [K02012]
tbpA2 (BURPS1710b_A2276): putative periplasmic solute-binding protein [K02012]
fbpA3 (BURPS1710b_1510): ABC transporter, permease protein [K02011]
BURPS1710b_A2275: putative transmembrane ABC transporter protein [K02011]
BURPS1710b_1509: putative ABC transport system, ATP-binding protein [K02010; EC 7.2.2.7]
potA (BURPS1710b_A2274): ABC transporter, ATP-binding protein [K02010; EC 7.2.2.7]
BURPS1710b_A1581: putative ABC transport system, exported substrate-binding protein [K11069]
BURPS1710b_A1580: spermidine/putrescine ABC transporter, permease protein [K11070]
BURPS1710b_A1579: spermidine/putrescine ABC transporter, permease protein [K11071]
potF (BURPS1710b_2310): putrescine-binding periplasmic protein precursor [K11073]
potF (BURPS1710b_A2020): putrescine ABC transport system, binding exported protein [K11073]
potI (BURPS1710b_2307): putrescine transport system permease protein [K11074]
potI (BURPS1710b_A2017): putrescine transport system permease protein [K11074]
potH (BURPS1710b_2308): putrescine transport system permease protein [K11075]
potH (BURPS1710b_A2018): putrescine ABC transport system, permease protein [K11075]
potG (BURPS1710b_2309): putrescine ABC transporter, ATP-binding protein [K11076; EC 7.6.2.16]
potG (BURPS1710b_A2019): putrescine ABC transport system, ATP-binding protein [K11076; EC 7.6.2.16]
phnS (BURPS1710b_A1900): ABC transporter, periplasmic substrate-binding protein [K11081]
BURPS1710b_A1903: putative ABC transport system, membrane protein [K11082]
phnU (BURPS1710b_A1902): PhnU [K11083]
phnT (BURPS1710b_A1901): ABC transporter, ATP-binding protein [K11084]
BURPS1710b_A0447: glycine betaine/L-proline ABC transporter, periplasmic glycine betaine/L-proline-binding protein [K02002]
opuC (BURPS1710b_A2117): ABC transporter, periplasmic glycine/betaine-binding protein [K02002]
BURPS1710b_A2122: Substrate binding domain of ABC-type glycine betaine transport system protein [K02002]
BURPS1710b_A2127: ABC transporter, periplasmic glycine/betaine-binding protein [K02002]
BURPS1710b_A0449: glycine betaine/L-proline ABC transporter, permease protein [K02001]
proV (BURPS1710b_A0450): glycine betaine/L-proline transport ATP binding subunit [K02000; EC 7.6.2.9]
BURPS1710b_2134: ABC transporter, periplasmic substrate-binding protein [K05845]
BURPS1710b_2131: ABC transporter, permease protein [K05846]
BURPS1710b_2133: ABC transporter, permease protein [K05846]
BURPS1710b_2132: ABC transporter, ATP-binding protein [K05847; EC 7.6.2.9]
BURPS1710b_1040: ABC sugar transporter, ATP-binding protein [K10111; EC 7.5.2.-]
BURPS1710b_A1185: Maltose/maltodextrin import ATP-binding protein malK [K10111; EC 7.5.2.-]
gltK (BURPS1710b_3082): ABC transporter, ATP-binding component [K10112; EC 7.5.2.-]
BURPS1710b_A0235: sugar ABC transporter, ATP-binding protein [K10112; EC 7.5.2.-]
BURPS1710b_1034: Bacterial extracellular solute-binding protein [K10227]
BURPS1710b_1036: mannitol ABC transporter, permease protein [K10228]
BURPS1710b_1037: Binding-protein-dependent transport systems inner membrane component domain protein [K10229]
BURPS1710b_3699: putative exported protein [K07323]
BURPS1710b_A1464: putative exported protein [K07323]
BURPS1710b_0614: ABC transporter, periplasmic substrate-binding protein [K02067]
BURPS1710b_3702: ABC transporter, periplasmic substrate-binding protein [K02067]
BURPS1710b_0612: ABC transporter, permease protein [K02066]
BURPS1710b_3703: ABC transporter, permease protein [K02066]
BURPS1710b_0613: ABC transporter system ATP-binding protein [K02065]
BURPS1710b_3704: putative ABC transporter ATP-binding subunit [K02065]
malE (BURPS1710b_3086): maltose ABC transporter, periplasmic maltose-binding protein [K17315]
BURPS1710b_3084: ABC transporter, membrane permease [K17316]
BURPS1710b_3083: ABC transporter, membrane permease [K17317]
rbsB-1 (BURPS1710b_2019): ribose ABC transporter, periplasmic ribose-binding protein [K10439]
BURPS1710b_A1653: ABC transporter sugar-binding protein [K10439]
BURPS1710b_A2368: sugar ABC transporter, periplasmic sugar-binding protein [K10439]
rbsC (BURPS1710b_2021): membrane protein component of ABC ribose transporter [K10440]
rbsC (BURPS1710b_2071): ribose ABC transporter, permease protein [K10440]
rbsC (BURPS1710b_A0021): ribose ABC transporter, permease protein [K10440]
BURPS1710b_A0022: ribose transport system permease protein RbsC, internal deletion [K10440]
BURPS1710b_A1654: ABC transporter permease protein [K10440]
BURPS1710b_2020: ABC transporter, ATP-binding protein [K10441; EC 7.5.2.7]
BURPS1710b_2070: ribose ABC transporter, ATP-binding protein [K10441; EC 7.5.2.7]
BURPS1710b_A0023: ABC transporter, ATP-binding protein domain protein [K10441; EC 7.5.2.7]
BURPS1710b_A1655: ribose ABC transporter, ATP-binding protein [K10441; EC 7.5.2.7]
BURPS1710b_3484: L-arabinose ABC transporter, periplasmic L-arabinose-binding protein [K10537]
araH (BURPS1710b_3482): L-arabinose transport system, permease protein [K10538]
araG (BURPS1710b_3483): L-arabinose transport system, ATP-binding protein [K10539; EC 7.5.2.12]
BURPS1710b_A1793: sugar-binding transcriptional regulator, LacI family [K17205]
rbsC (BURPS1710b_A1792): sugar ABC transporter, permease protein [K17206]
ugpB (BURPS1710b_3726): glycerol-3-phosphate ABC transporter, periplasmic glycerol-3-phosphate-binding protein [K05813]
BURPS1710b_3725: Binding-protein-dependent transport systems inner membrane component domain protein [K05814]
ugpE (BURPS1710b_3724): glycerol-3-phosphate ABC transporter, permease protein [K05815]
ugpC (BURPS1710b_3722): glycerol-3-phosphate ABC transporter, ATP-binding protein [K05816; EC 7.6.2.10]
pstS (BURPS1710b_1618): phosphate ABC transporter, phosphate-binding protein [K02040]
pstC (BURPS1710b_1619): phosphate ABC transporter, permease protein PstC [K02037]
pstA (BURPS1710b_1620): phosphate ABC transporter, permease protein PstA [K02038]
pstB (BURPS1710b_1621): phosphate ABC transporter, ATP-binding protein [K02036; EC 7.3.2.1]
phnD (BURPS1710b_3349): phosphonate ABC transporter, periplasmic phosphonate-binding protein [K02044]
phnE (BURPS1710b_3348): phosphonates ABC transporter, permease protein [K02042]
phnC (BURPS1710b_3350): phosphonate ABC transporter, ATP-binding protein [K02041; EC 7.3.2.2]
argT (BURPS1710b_0156): lysine-arginine-ornithine-binding periplasmic protein [K10013]
argT (BURPS1710b_2839): amino acid ABC transporter, periplasmic amino acid-binding protein [K10013]
argT (BURPS1710b_A1806): lysine-arginine-ornithine transport system, binding exported protein [K10013]
hisM (BURPS1710b_1246): histidine transport system permease protein [K10015]
hisM (BURPS1710b_2852): histidine transport system permease protein [K10015]
hisM (BURPS1710b_A2594): histidine transport system permease protein [K10015]
hisQ (BURPS1710b_1247): histidine transport system permease protein [K10016]
hisQ (BURPS1710b_2853): histidine transport system permease protein [K10016]
hisP (BURPS1710b_1245): histidine transport ATP-binding protein [K10017; EC 7.4.2.1]
hisP (BURPS1710b_2851): histidine transport ATP-binding protein [K10017; EC 7.4.2.1]
hisP (BURPS1710b_A2595): histidine transport ATP-binding protein [K10017; EC 7.4.2.1]
hisJ (BURPS1710b_1248): amino acid ABC transporter, periplasmic amino acid-binding protein [K10014]
glnH (BURPS1710b_A1487): glutamine-binding periplasmic protein precursor [K10036]
glnP (BURPS1710b_A1486): glutamine ABC transporter, permease protein [K10037]
glnQ (BURPS1710b_A1485): glutamine ABC transporter, ATP-binding protein [K10038; EC 7.4.2.1]
gltI (BURPS1710b_3434): glutamate/aspartate periplasmic binding protein precursor [K10001]
gltK (BURPS1710b_3432): glutamate/aspartate ABC transporter, permease protein [K10002]
gltJ (BURPS1710b_3433): glutamate/aspartate transport system permease protein [K10003]
BURPS1710b_1977: amino acid ABC transporter, periplasmic amino acid-binding protein [K02424]
BURPS1710b_3091: ABC transporter, substrate binding component [K02424]
BURPS1710b_1976: amino acid ABC transporter, permease protein [K10009]
BURPS1710b_3092: amino acid ABC transporter, permease protein, His/Glu/Gln/Arg/opine family [K10009]
BURPS1710b_0051: putative extracellular ligand binding protein [K01999]
livK (BURPS1710b_0165): putative extracellular ligand binding protein [K01999]
livK (BURPS1710b_0194): branched-chain amino acid ABC transporter, periplasmic amino acid-binding protein [K01999]
livK (BURPS1710b_0198): branched-chain amino acid ABC transporter, periplasmic branched-chain amino acid-binding protein [K01999]
BURPS1710b_0270: hypothetical protein [K01999]
livJ (BURPS1710b_1428): ABC-type branched-chain amino acid transport system, periplasmic component [K01999]
BURPS1710b_2121: putative extracellular ligand binding protein [K01999]
BURPS1710b_2866: periplasmic ligand binding lipoprotein [K01999]
braC (BURPS1710b_A2138): leucine-, isoleucine-, valine-, threonine-, and alanine-binding protein precursor [K01999]
BURPS1710b_A2389: putative extracellular ligand binding protein [K01999]
livH (BURPS1710b_0193): branched-chain amino acid ABC transporter, permease protein [K01997]
BURPS1710b_0197: branched-chain amino acid ABC transporter, permease protein [K01997]
BURPS1710b_0268: Branched-chain amino acid transport system / permease component, putative [K01997]
BURPS1710b_1143: putative amino-acid transport permease protein [K01997]
BURPS1710b_1825: putative branched amino acid transport system, membrane protein [K01997]
braD (BURPS1710b_A2139): high-affinity branched-chain amino acid transport system permease protein [K01997]
BURPS1710b_0192: branched-chain amino acid ABC tranpsorter, permease/ATP-binding protein [K01995, K01998]
BURPS1710b_0196: putative branched-chain amino acid ABC transporter integral membrane subunit [K01998]
BURPS1710b_0267: branched chain amino acid ABC transporter, ATP-binding/permease protein [K01998]
livM (BURPS1710b_1144): branched-chain amino acid ABC transporter, permease protein [K01998]
livG (BURPS1710b_1826): ABC-transporter [K01995, K01998]
braE (BURPS1710b_A2140): high-affinity branched-chain amino acid transport system permease protein [K01998]
BURPS1710b_0200: branched-chain amino acid ABC transporter, ATP-binding protein [K01995]
BURPS1710b_0266: ABC transport system ATP-binding protein [K01995]
livG (BURPS1710b_1145): leucine/isoleucine/valine transport system ATP-binding protein [K01995]
BURPS1710b_A2141: high-affinity branched-chain amino acid transport ATP-binding protein [K01995]
livF (BURPS1710b_0191): branched-chain amino acid ABC transporter, ATP-binding protein [K01996]
BURPS1710b_0199: putative branched-chain amino acid ABC transporter ATP-binding subunit [K01996]
livF (BURPS1710b_0264): ABC transport system ATP-binding protein [K01996]
livF (BURPS1710b_1146): branched-chain amino acid ABC transporter, ATP-binding protein [K01996]
BURPS1710b_1827: putative branched amino acid related transport system protein [K01996]
metQ-2 (BURPS1710b_0686): D-methionine ABC transporter, periplasmic D-methionine-binding protein [K02073]
metQ-1 (BURPS1710b_2978): D-methionine ABC transporter, periplasmic D-methionine-binding protein [K02073]
metQ-2 (BURPS1710b_A1802): D-methionine-binding lipoprotein metQ [K02073]
metQ-1 (BURPS1710b_A1864): D-methionine-binding lipoprotein MetQ [K02073]
metI (BURPS1710b_2979): ABC transporter, membrane permease [K02072]
BURPS1710b_A1868: ABC transporter, permease protein [K02072]
metN (BURPS1710b_2980): D-methionine ABC transporter, ATP-binding protein [K02071]
BURPS1710b_A1867: ABC transporter, ATP-binding protein [K02071]
BURPS1710b_3127: branched-chain amino acid ABC transporter, periplasmic amino acid-binding protein [K11959]
livM2 (BURPS1710b_3128): branched-chain amino acid ABC transporter, permease protein [K11960]
BURPS1710b_3129: putative branched-chain amino acid transport system, permease component [K11961]
BURPS1710b_3130: branched-chain amino acid ABC transporter, ATP-binding protein [K11962]
BURPS1710b_3131: branched-chain amino acid ABC transporter, ATP-binding protein [K11963]
oppA (BURPS1710b_A1253): oligopeptide ABC transporter, periplasmic oligopeptide-binding protein [K15580]
oppB (BURPS1710b_A1252): oligopeptide ABC transporter, permease protein [K15581]
oppC (BURPS1710b_A1251): putative oligopeptide transport system permease protein [K15582]
oppD (BURPS1710b_A1250): oligopeptide ABC transporter, ATP-binding protein [K15583]
oppF (BURPS1710b_A1249): oligopeptide ABC transport system ATP-binding protein OppF [K10823]
dppA (BURPS1710b_0437): dipeptide ABC transporter, periplasmic didpeptide-binding protein [K12368]
BURPS1710b_0584: peptide ABC transporter, periplasmic peptide-binding protein [K12368]
dppB (BURPS1710b_0438): dipeptide ABC transporter, permease protein [K12369]
dppC (BURPS1710b_0439): dipeptide transport system permease protein [K12370]
dppD (BURPS1710b_0440): peptide ABC transporter, ATP-binding protein [K12371]
dppF (BURPS1710b_0442): dipeptide ABC transporter, ATP-binding protein [K12372]
BURPS1710b_A0324: putative ABC transporter substrate-binding protein [K13889]
BURPS1710b_A0323: ABC transporter permease protein [K13890]
BURPS1710b_A0322: putative ABC transport system permease protein [K13891]
BURPS1710b_A0325: putative ATP-binding ABC transporter protein [K13892]
BURPS1710b_2635: ABC transporter, periplasmic substrate-binding protein [K13893]
BURPS1710b_2634: putative ABC transport system, membrane protein [K13894]
BURPS1710b_2633: ABC transporter, permease protein [K13895]
BURPS1710b_2631: ABC transporter, ATP-binding protein [K13896]
BURPS1710b_2083: iron compound ABC transporter, periplasmic iron-compound-binding protein [K23227]
BURPS1710b_2081: iron compound ABC transporter, permease protein [K23228]
BURPS1710b_2080: iron compound ABC transporter, ATP-binding protein [K10829; EC 7.2.2.16]
wcbD (BURPS1710b_3300): WcbD [K10107]
wzm (BURPS1710b_3299): Capsule polysaccharide export inner-membrane protein [K09688]
wzm (BURPS1710b_3160): ABC-2 type transport system integral membrane protein [K09690]
wzt (BURPS1710b_3159): polysaccharide ABC transporter, ATP-binding protein [K09691; EC 7.5.2.14]
nodJ (BURPS1710b_2007): ABC transporter, permease NodJ [K09694]
nodI (BURPS1710b_2008): nodulation ABC transporter NodI [K09695]
BURPS1710b_2718: lipoprotein releasing system transmembrane protein, putative [K09808]
BURPS1710b_1174: permease, putative [K07091]
BURPS1710b_1173: membrane protein, putative [K11720]
BURPS1710b_0766: ABC transporter system, ATP-binding protein [K06861; EC 7.5.2.5]
nosY (BURPS1710b_2258): NosY [K19341]
BURPS1710b_2257: putative copper-related ABC transport system, ATP-binding protein [K19340]
msbA (BURPS1710b_1357): lipid A export ATP-binding/permease protein MsbA [K11085; EC 7.5.2.6]
BURPS1710b_3626: colicin V processing peptidase [K13409]
BURPS1710b_A0293: family C39 unassigned peptidase [K13409]
BURPS1710b_0867: ATP-binding transmembrane ABC transporter protein [K24821]
BURPS1710b_2196: ABC transporter, ATP-binding protein/permease protein [K12541]
macB (BURPS1710b_A2185): macrolide-specific ABC-type efflux carrier [K05685; EC 7.6.2.-]
csw001 (BURPS1710b_2085): cyclic peptide ABC transporter, ATP-binding protein [K06160]
BURPS1710b_3711: ABC transporter, ATP-binding protein [K02471]

[Compounds on the reference map, across all species]
Orthophosphate; L-Glutamate; D-Glucose; Heme; Manganese; Glycine; Zinc cation; L-Alanine; L-Lysine; L-Aspartate; Glutathione; Sulfate; L-Arginine; L-Glutamine; L-Serine; Copper; L-Ornithine; L-Phenylalanine; Urea; Nitrite; Sucrose; sn-Glycerol 3-phosphate; D-Fructose; Oligopeptide; Dipeptide; Choline; Glycerol; Biotin; D-Ribose; L-Leucine; Putrescine; L-Histidine; myo-Inositol; N-Acetyl-D-glucosamine; L-Proline; L-Amino acid; D-Mannose; Cobalt ion; D-Xylose; L-Valine; Cellobiose; L-Threonine; Maltose; Adenosine; Lactose; Nitrate; Taurine; Riboflavin; L-Arabinose; HCO3-; Nickel; Inosine; Uridine; Spermidine; Thiosulfate; Deoxyguanosine; D-Galacturonate; Lipopolysaccharide; Thiamine; Xylitol; Guanosine; Mannitol; L-Isoleucine; 5-Aminolevulinate; Pectate; Cytidine; Carnitine; L-Cystine; Raffinose; Erythritol; Deoxyuridine; Deoxyadenosine; Betaine; D-Sorbitol; D-Methionine; Phospholipid; Deoxycytidine; Choline sulfate; Cyclomaltodextrin; alpha,alpha-Trehalose; Orthophosphoric monoester; Hydroxyproline; Inositol 1-phosphate; 4-Trimethylammoniobutanoate; 4-Amino-5-hydroxymethyl-2-methylpyrimidine; Sodium cation; Cyanate; D-Allose; Phthalate; Xylobiose; Bacitracin; Chitobiose; Nopaline; D-Rhamnose; Xanthosine; Lipoprotein; Maltotriose; Maltodextrin; Oleandomycin; Isomaltotriose; Digalacturonate; 2-Aminoethylphosphonate; Galactose oligosaccharide; Methyl beta-D-galactoside; (E)-4-(Trimethylammonio)but-2-enoate; Octopine; Ciprofloxacin; Melibiose; Deoxyinosine; Vitamin B12; Fe(III)hydroxamate; Fe(III)dicitrate; Fe-enterobactin; Molybdate; Norfloxacin; Capsular polysaccharide; Lipo-oligosaccharide; Teichoic acid; Hemine; Sparfloxacin; Moxifloxacin; Polymyxin B; Colistin sulfate; Fe2+; Fe3+; Alkanesulfonate; Coelichelin; AI-2; Mannopine; Nickel(2+); N-Formyl-4-amino-5-aminomethyl-2-methylpyrimidine; alpha-1,5-L-Arabinobiose; alpha-1,5-L-Arabinotriose; alpha-1,5-L-Arabinotetraose; Aldotetraouronic acid; Tungstate; D-Galactofuranose; S-Methyl-L-cysteine; Maltotetraose
